One subsystem of EMBL GEMs Mycobacterium palustre DSM 44572, a genome-scale metabolic model of Mycobacterium palustre DSM 44572: 5 reactions and 6 genes.
The model file names no subsystems; reactions are grouped by the subsystem or pathway that their identifiers have in BiGG, VMH, KEGG or MetaCyc, so a group may be only a fragment of its pathway.

reaction | equation | compartment | EC | gene rule | PMID
Acetyl CoA C acyltransferase  decanoyl CoA | Acetyl-CoA + Decanoyl CoA <=> 3-Oxododecanoyl-CoA + CoA | cytosol | 2.3.1.16 | WP_085076609.1 | -
Acetyl CoA C acyltransferase  dodecanoyl CoA | Acetyl-CoA + Dodecanoyl CoA n C120CoA <=> 3-Oxotetradecanoyl-CoA + CoA | cytosol | - | WP_085076609.1 | -
Acyl CoA dehydrogenase  2 methylbutnoyl CoA | O2 + 2 2-Methylbutanoyl-CoA => 2 H2O + 2 Trans-2-Methylbut-2-enoyl-CoA | cytosol | 1.3.99.2 | WP_023882538.1 or WP_085076525.1 or WP_085076573.1 | -
Acyl CoA dehydrogenase  decanoyl CoA | NAD+ + Decanoyl CoA <=> Trans-Dec-2-enoyl-CoA + H+ + NADH | cytosol | 1.1.1, 1.3.99.3 | WP_085079891.1 or WP_085080220.1 | -
Acyl CoA dehydrogenase  dodecanoyl CoA | NAD+ + Dodecanoyl CoA n C120CoA <=> H+ + NADH + Trans Dodec 2 enoyl CoA | cytosol | - | WP_085079891.1 or WP_085080220.1 | -

Subsystem: Lipids